Organism: Lupinus albus
Source: MapMan bin assignment (PLAZA 5.0)

Genes assigned to this bin (3):
- Lalb_Chr04g0260031
- Lalb_Chr04g0264711
- Lalb_Chr15g0084031

MapMan bin: Coenzyme metabolism > iron-sulfur cluster assembly machinery > plastidial SUF system > transfer phase > scaffold protein (NFU1/2/3)
Identifier: 7.11.1.2.2
Parent bin: Coenzyme metabolism > iron-sulfur cluster assembly machinery > plastidial SUF system > transfer phase
